EMBL GEMs Pseudohongiella spirulinae KCTC 32221: TCA cycle
Organism: Pseudohongiella spirulinae KCTC 32221
3 reactions and 4 genes.
The model file names no subsystems; reactions are grouped by the subsystem or pathway that their identifiers have in BiGG, VMH, KEGG or MetaCyc, so a group may be only a fragment of its pathway.

1. Pyruvate carboxylase (PC), EC 6.4.1.1
   ATP + Bicarbonate + Pyruvate => ADP + H+ + Oxaloacetate + Phosphate  (cytosol)
   Genes: WP_058021207.1

2. Pyruvate dehydrogenase (dihydrolipoamide dehydrogenase) reversible (PDHcr), EC 1.8.1.4
   Nicotinamide adenine dinucleotide + Dihydrolipoamide => H+ + Nicotinamide adenine dinucleotide - reduced + Lipoamide  (cytosol)
   Genes: WP_058020621.1 or WP_058021616.1

3. Oxoglutarate dehydrogenase (lipoamide) (AKGDa), EC 1.2.4.2
   2-Oxoglutarate + H+ + Lipoamide <=> CO2 + S Succinyldihydrolipoamide  (cytosol)
   Genes: WP_082628217.1